Organism: Pontivivens ytuae MT2928, genome GCF_015679265.1 (Alphaproteobacteria); 1 of 1 orthologous groups of one pathway present.

- Eda, 2-keto-3-deoxy-6-phosphogluconate aldolase (COG0800; EC 4.1.2.14): I0K15_RS00615 (WP_196103524.1, 211 aa), I0K15_RS05835 (WP_196104460.1, 201 aa)

Pathway or system: Entner-Doudoroff pathway.
